# Chromatin organisation > post-translational histone modification > histone acetylation > NuA4 histone acetyltransferase complex

Organism: Aegilops tauschii
Source: MapMan bin assignment (PLAZA 5.0)

Chromatin organisation > post-translational histone modification > histone acetylation > NuA4 histone acetyltransferase complex > Piccolo module (5):
- AET4Gv20738300
- AET6Gv20691700
- AET2Gv20331600
- AET5Gv20438300
- AET5Gv20901600

Chromatin organisation > post-translational histone modification > histone acetylation > NuA4 histone acetyltransferase complex > assembly platform (3):
AET1Gv21036900, AET2Gv20287800, AET3Gv20515200

Chromatin organisation > post-translational histone modification > histone acetylation > NuA4 histone acetyltransferase complex > TINTIN module (2):
AET1Gv20802200, AET2Gv20071800

Chromatin organisation > post-translational histone modification > histone acetylation > NuA4 histone acetyltransferase complex > helicase component RVB (3):
- AET2Gv20402000
- AET3Gv20085100
- AET4Gv20079400

Chromatin organisation > post-translational histone modification > histone acetylation > NuA4 histone acetyltransferase complex > module shared with NuA4/SWR1 complexes (4):
- AET1Gv20871600
- AET5Gv20827900
- AET6Gv20407400
- AET7Gv20206700

Identifier: 12.3.1.1
Parent bin: Chromatin organisation > post-translational histone modification > histone acetylation
Child terms with annotated genes: Chromatin organisation > post-translational histone modification > histone acetylation > NuA4 histone acetyltransferase complex > Piccolo module (5); Chromatin organisation > post-translational histone modification > histone acetylation > NuA4 histone acetyltransferase complex > assembly platform (3); Chromatin organisation > post-translational histone modification > histone acetylation > NuA4 histone acetyltransferase complex > TINTIN module (2); Chromatin organisation > post-translational histone modification > histone acetylation > NuA4 histone acetyltransferase complex > helicase component RVB (3); Chromatin organisation > post-translational histone modification > histone acetylation > NuA4 histone acetyltransferase complex > module shared with NuA4/SWR1 complexes (4)
